# Protein translocation > chloroplast > inner envelope Sec2 post-import insertion system > component *(SecY2)

Organism: Solanum tuberosum
Source: MapMan bin assignment (Mercator4 v7, UniTato)

Genes assigned to this bin (1):
- Soltu.DM.09G019680

Identifier: 23.1.4.2
Parent bin: Protein translocation > chloroplast > inner envelope Sec2 post-import insertion system
